Pathway: Fatty acid biosynthesis - Folsomia candida
KEGG pathway fcd00061
Organism: Folsomia candida (Eukaryotes > Animals > other Arthropods > Springtails)
Derived from the reference map by orthology, which does not show that the pathway is active here.
Class: Metabolism > Lipid metabolism

[Fatty acid biosynthesis, elongation (module M00083, complete in this genome)]
1) Acetyl-[acyl-carrier protein] + Malonyl-[acyl-carrier protein] => Acetoacetyl-[acp]. Acetyl-[acyl-carrier protein] + Malonyl-[acyl-carrier protein] <=> Acetoacetyl-[acp] + CO2 + Acyl-carrier protein (R04355, EC 2.3.1.179, 2.3.1.85). Catalysed by fatty acid synthase, animal type: FASN1 (110848499), 110859129; 3-oxoacyl-[acyl-carrier-protein] synthase II: 110846400, 110854788, 110856432.
2) Acetoacetyl-[acp] <=> (3R)-3-Hydroxybutanoyl-[acyl-carrier protein]. (3R)-3-Hydroxybutanoyl-[acyl-carrier protein] + NADP+ <=> Acetoacetyl-[acp] + NADPH + H+ (R04533, EC 2.3.1.85). Catalysed by fatty acid synthase, animal type: FASN1, 110859129.
3) (3R)-3-Hydroxybutanoyl-[acyl-carrier protein] <=> But-2-enoyl-[acyl-carrier protein]. (3R)-3-Hydroxybutanoyl-[acyl-carrier protein] <=> But-2-enoyl-[acyl-carrier protein] + H2O (R04428, EC 2.3.1.85). Catalysed by fatty acid synthase, animal type: FASN1, 110859129.
4) But-2-enoyl-[acyl-carrier protein] <=> Butyryl-[acp]. Butyryl-[acp] + NADP+ <=> But-2-enoyl-[acyl-carrier protein] + NADPH + H+ (R04430, EC 2.3.1.85, 1.3.1.-). Catalysed by fatty acid synthase, animal type: FASN1, 110859129; mitochondrial enoyl-[acyl-carrier protein] reductase / trans-2-enoyl-CoA reductase: 110845623.
5) Butyryl-[acp] + Malonyl-[acyl-carrier protein] => 3-Oxohexanoyl-[acp]. Butyryl-[acp] + Malonyl-[acyl-carrier protein] <=> 3-Oxohexanoyl-[acp] + CO2 + Acyl-carrier protein (R04952, EC 2.3.1.179, 2.3.1.85). Catalysed by fatty acid synthase, animal type: FASN1, 110859129; 3-oxoacyl-[acyl-carrier-protein] synthase II: 110846400, 110854788, 110856432.
6) 3-Oxohexanoyl-[acp] <=> (3R)-3-Hydroxyhexanoyl-[acyl-carrier protein]. (3R)-3-Hydroxyhexanoyl-[acyl-carrier protein] + NADP+ <=> 3-Oxohexanoyl-[acp] + NADPH + H+ (R04953, EC 2.3.1.85). Catalysed by fatty acid synthase, animal type: FASN1, 110859129.
7) (3R)-3-Hydroxyhexanoyl-[acyl-carrier protein] <=> trans-Hex-2-enoyl-[acp]. (3R)-3-Hydroxyhexanoyl-[acyl-carrier protein] <=> trans-Hex-2-enoyl-[acp] + H2O (R04954, EC 2.3.1.85). Catalysed by fatty acid synthase, animal type: FASN1, 110859129.
8) trans-Hex-2-enoyl-[acp] <=> Hexanoyl-[acp]. Hexanoyl-[acp] + NADP+ <=> trans-Hex-2-enoyl-[acp] + NADPH + H+ (R04956, EC 2.3.1.85, 1.3.1.-). Catalysed by fatty acid synthase, animal type: FASN1, 110859129; mitochondrial enoyl-[acyl-carrier protein] reductase / trans-2-enoyl-CoA reductase: 110845623.
9) Hexanoyl-[acp] + Malonyl-[acyl-carrier protein] => 3-Oxooctanoyl-[acp]. Hexanoyl-[acp] + Malonyl-[acyl-carrier protein] <=> 3-Oxooctanoyl-[acp] + CO2 + Acyl-carrier protein (R04957, EC 2.3.1.179, 2.3.1.85). Catalysed by fatty acid synthase, animal type: FASN1, 110859129; 3-oxoacyl-[acyl-carrier-protein] synthase II: 110846400, 110854788, 110856432.
10) 3-Oxooctanoyl-[acp] <=> (3R)-3-Hydroxyoctanoyl-[acyl-carrier protein]. (3R)-3-Hydroxyoctanoyl-[acyl-carrier protein] + NADP+ <=> 3-Oxooctanoyl-[acp] + NADPH + H+ (R04536, EC 2.3.1.85). Catalysed by fatty acid synthase, animal type: FASN1, 110859129.
11) (3R)-3-Hydroxyoctanoyl-[acyl-carrier protein] <=> trans-Oct-2-enoyl-[acp]. (3R)-3-Hydroxyoctanoyl-[acyl-carrier protein] <=> trans-Oct-2-enoyl-[acp] + H2O (R04537, EC 2.3.1.85). Catalysed by fatty acid synthase, animal type: FASN1, 110859129.
12) trans-Oct-2-enoyl-[acp] <=> Octanoyl-[acp]. Octanoyl-[acp] + NADP+ <=> trans-Oct-2-enoyl-[acp] + NADPH + H+ (R04959, EC 2.3.1.85, 1.3.1.-). Catalysed by fatty acid synthase, animal type: FASN1, 110859129; mitochondrial enoyl-[acyl-carrier protein] reductase / trans-2-enoyl-CoA reductase: 110845623.
13) Octanoyl-[acp] + Malonyl-[acyl-carrier protein] => 3-Oxodecanoyl-[acp]. Octanoyl-[acp] + Malonyl-[acyl-carrier protein] <=> 3-Oxodecanoyl-[acp] + CO2 + Acyl-carrier protein (R04960, EC 2.3.1.179, 2.3.1.85). Catalysed by fatty acid synthase, animal type: FASN1, 110859129; 3-oxoacyl-[acyl-carrier-protein] synthase II: 110846400, 110854788, 110856432.
14) 3-Oxodecanoyl-[acp] <=> (3R)-3-Hydroxydecanoyl-[acyl-carrier protein]. (3R)-3-Hydroxydecanoyl-[acyl-carrier protein] + NADP+ <=> 3-Oxodecanoyl-[acp] + NADPH (R04534, EC 2.3.1.85). Catalysed by fatty acid synthase, animal type: FASN1, 110859129.
15) (3R)-3-Hydroxydecanoyl-[acyl-carrier protein] <=> trans-Dec-2-enoyl-[acp]. (3R)-3-Hydroxydecanoyl-[acyl-carrier protein] <=> trans-Dec-2-enoyl-[acp] + H2O (R04535, EC 2.3.1.85). Catalysed by fatty acid synthase, animal type: FASN1, 110859129.
16) trans-Dec-2-enoyl-[acp] <=> Decanoyl-[acp]. Decanoyl-[acp] + NADP+ <=> trans-Dec-2-enoyl-[acp] + NADPH + H+ (R04962, EC 2.3.1.85, 1.3.1.-). Catalysed by fatty acid synthase, animal type: FASN1, 110859129; mitochondrial enoyl-[acyl-carrier protein] reductase / trans-2-enoyl-CoA reductase: 110845623.
17) Decanoyl-[acp] + Malonyl-[acyl-carrier protein] => 3-Oxododecanoyl-[acp]. Decanoyl-[acp] + Malonyl-[acyl-carrier protein] <=> 3-Oxododecanoyl-[acp] + CO2 + Acyl-carrier protein (R04963, EC 2.3.1.179, 2.3.1.85). Catalysed by fatty acid synthase, animal type: FASN1, 110859129; 3-oxoacyl-[acyl-carrier-protein] synthase II: 110846400, 110854788, 110856432.
18) 3-Oxododecanoyl-[acp] <=> (3R)-3-Hydroxydodecanoyl-[acyl-carrier protein]. (3R)-3-Hydroxydodecanoyl-[acyl-carrier protein] + NADP+ <=> 3-Oxododecanoyl-[acp] + NADPH + H+ (R04964, EC 2.3.1.85). Catalysed by fatty acid synthase, animal type: FASN1, 110859129.
19) (3R)-3-Hydroxydodecanoyl-[acyl-carrier protein] <=> trans-Dodec-2-enoyl-[acp]. (3R)-3-Hydroxydodecanoyl-[acyl-carrier protein] <=> trans-Dodec-2-enoyl-[acp] + H2O (R04965, EC 2.3.1.85). Catalysed by fatty acid synthase, animal type: FASN1, 110859129.
20) trans-Dodec-2-enoyl-[acp] <=> Dodecanoyl-[acyl-carrier protein]. Dodecanoyl-[acyl-carrier protein] + NADP+ <=> trans-Dodec-2-enoyl-[acp] + NADPH + H+ (R04725, EC 2.3.1.85, 1.3.1.-). Catalysed by fatty acid synthase, animal type: FASN1, 110859129; mitochondrial enoyl-[acyl-carrier protein] reductase / trans-2-enoyl-CoA reductase: 110845623.
21) Dodecanoyl-[acyl-carrier protein] + Malonyl-[acyl-carrier protein] => 3-Oxotetradecanoyl-[acp]. Dodecanoyl-[acyl-carrier protein] + Malonyl-[acyl-carrier protein] <=> 3-Oxotetradecanoyl-[acp] + CO2 + Acyl-carrier protein (R04726, EC 2.3.1.179, 2.3.1.85). Catalysed by fatty acid synthase, animal type: FASN1, 110859129; 3-oxoacyl-[acyl-carrier-protein] synthase II: 110846400, 110854788, 110856432.
22) 3-Oxotetradecanoyl-[acp] <=> (3R)-3-Hydroxytetradecanoyl-[acyl-carrier protein]. (3R)-3-Hydroxytetradecanoyl-[acyl-carrier protein] + NADP+ <=> 3-Oxotetradecanoyl-[acp] + NADPH + H+ (R04566, EC 2.3.1.85). Catalysed by fatty acid synthase, animal type: FASN1, 110859129.
23) (3R)-3-Hydroxytetradecanoyl-[acyl-carrier protein] <=> trans-Tetradec-2-enoyl-[acp]. (3R)-3-Hydroxytetradecanoyl-[acyl-carrier protein] <=> trans-Tetradec-2-enoyl-[acp] + H2O (R04568, EC 2.3.1.85). Catalysed by fatty acid synthase, animal type: FASN1, 110859129.
24) trans-Tetradec-2-enoyl-[acp] <=> Tetradecanoyl-[acp]. Tetradecanoyl-[acp] + NADP+ <=> trans-Tetradec-2-enoyl-[acp] + NADPH + H+ (R04967, EC 2.3.1.85, 1.3.1.-). Catalysed by fatty acid synthase, animal type: FASN1, 110859129; mitochondrial enoyl-[acyl-carrier protein] reductase / trans-2-enoyl-CoA reductase: 110845623.
25) Tetradecanoyl-[acp] + Malonyl-[acyl-carrier protein] => 3-Oxohexadecanoyl-[acp]. Tetradecanoyl-[acp] + Malonyl-[acyl-carrier protein] <=> 3-Oxohexadecanoyl-[acp] + CO2 + Acyl-carrier protein (R04968, EC 2.3.1.179, 2.3.1.85). Catalysed by fatty acid synthase, animal type: FASN1, 110859129; 3-oxoacyl-[acyl-carrier-protein] synthase II: 110846400, 110854788, 110856432.
26) 3-Oxohexadecanoyl-[acp] <=> (3R)-3-Hydroxypalmitoyl-[acyl-carrier protein]. (3R)-3-Hydroxypalmitoyl-[acyl-carrier protein] + NADP+ <=> 3-Oxohexadecanoyl-[acp] + NADPH + H+ (R04543, EC 2.3.1.85). Catalysed by fatty acid synthase, animal type: FASN1, 110859129.
27) (3R)-3-Hydroxypalmitoyl-[acyl-carrier protein] <=> trans-Hexadec-2-enoyl-[acp]. (3R)-3-Hydroxypalmitoyl-[acyl-carrier protein] <=> trans-Hexadec-2-enoyl-[acp] + H2O (R04544, EC 2.3.1.85). Catalysed by fatty acid synthase, animal type: FASN1, 110859129.
28) trans-Hexadec-2-enoyl-[acp] <=> Hexadecanoyl-[acp]. Hexadecanoyl-[acp] + NADP+ <=> trans-Hexadec-2-enoyl-[acp] + NADPH + H+ (R04970, EC 2.3.1.85, 1.3.1.-). Catalysed by fatty acid synthase, animal type: FASN1, 110859129; mitochondrial enoyl-[acyl-carrier protein] reductase / trans-2-enoyl-CoA reductase: 110845623.

[Fatty acid biosynthesis, initiation (module M00082, complete in this genome)]
1) Acetyl-CoA <=> Malonyl-CoA. ATP + Acetyl-CoA + HCO3- <=> ADP + Orthophosphate + Malonyl-CoA (R00742, EC 6.4.1.2). Catalysed by acetyl-CoA carboxylase / biotin carboxylase 1: ACC (110850598).
2) Malonyl-CoA => Malonyl-[acyl-carrier protein]. Malonyl-CoA + Acyl-carrier protein <=> CoA + Malonyl-[acyl-carrier protein] (R01626, EC 2.3.1.39, 2.3.1.85). Catalysed by [acyl-carrier-protein] S-malonyltransferase: 110862639; fatty acid synthase, animal type: FASN1, 110859129.
3) From the substrate of step 1: Acetyl-CoA => Acetyl-[acyl-carrier protein]. Acetyl-CoA + Acyl-carrier protein <=> CoA + Acetyl-[acyl-carrier protein] (R01624, EC 2.3.1.85). Catalysed by fatty acid synthase, animal type: FASN1, 110859129.
4) Acetyl-[acyl-carrier protein] + Malonyl-[acyl-carrier protein] => Acetoacetyl-[acp]. Reaction R04355 (FASN1, 110859129, 110846400, 110854788, 110856432), as in step 1 of module M00083.

[Further reactions]
* Hexadecanoic acid => Palmitoyl-CoA. ATP + Hexadecanoic acid + CoA <=> AMP + Palmitoyl-CoA + Diphosphate (R01280, EC 6.2.1.3). Catalysed by long-chain-fatty-acid---CoA ligase: 110843028, 110844484, 110847075, 110850126, 110851668, 110855963, 110857799, 110859641, 110861157, 110861889, 110861918; long-chain-fatty-acid---CoA ligase: 110847809.
* Acyl-[acyl-carrier protein] + Malonyl-[acyl-carrier protein] => 3-Oxoacyl-[acyl-carrier protein]. Acyl-[acyl-carrier protein] + Malonyl-[acyl-carrier protein] <=> 3-Oxoacyl-[acyl-carrier protein] + CO2 + Acyl-carrier protein (R02768, EC 2.3.1.179). Catalysed by 3-oxoacyl-[acyl-carrier-protein] synthase II: 110846400, 110854788, 110856432.
* trans-2,3-Dehydroacyl-[acyl-carrier protein] <=> Acyl-[acyl-carrier protein]. Acyl-[acyl-carrier protein] + NADP+ <=> trans-2,3-Dehydroacyl-[acyl-carrier protein] + NADPH + H+ (R01404, EC 1.3.1.-). Catalysed by fatty acid synthase, animal type: FASN1, 110859129; mitochondrial enoyl-[acyl-carrier protein] reductase / trans-2-enoyl-CoA reductase: 110845623.
* Hexadecanoyl-[acp] + Malonyl-[acyl-carrier protein] => 3-Oxostearoyl-[acp]. Hexadecanoyl-[acp] + Malonyl-[acyl-carrier protein] <=> 3-Oxostearoyl-[acp] + Acyl-carrier protein + CO2 (R07762, EC 2.3.1.179). Catalysed by 3-oxoacyl-[acyl-carrier-protein] synthase II: 110846400, 110854788, 110856432.
* Tetradecanoyl-[acp] => Tetradecanoic acid. Tetradecanoyl-[acp] + H2O <=> Acyl-carrier protein + Tetradecanoic acid (R08159, EC 3.1.2.14). Catalysed by fatty acid synthase, animal type: FASN1, 110859129.
* Hexadecanoyl-[acp] => Hexadecanoic acid. Hexadecanoyl-[acp] + H2O <=> Acyl-carrier protein + Hexadecanoic acid (R01706, EC 2.3.1.85). Catalysed by fatty acid synthase, animal type: FASN1, 110859129.
* Malonyl-CoA + Acetyl-CoA => Long-chain fatty acid. Acetyl-CoA + n Malonyl-CoA + 2n NADPH + 2n H+ <=> Long-chain fatty acid + n CO2 + 2n NADP+ + (n+1) CoA + n H2O (R05188, EC 2.3.1.85). Catalysed by fatty acid synthase, animal type: FASN1, 110859129.
* Long-chain fatty acid => Long-chain acyl-CoA. ATP + Long-chain fatty acid + CoA <=> AMP + Diphosphate + Long-chain acyl-CoA (R00390, EC 6.2.1.3). Catalysed by long-chain-fatty-acid---CoA ligase: 110843028, 110844484, 110847075, 110850126, 110851668, 110855963, 110857799, 110859641, 110861157, 110861889, 110861918; long-chain-fatty-acid---CoA ligase: 110847809.
* Malonate => Malonyl-CoA. ATP + Malonate + CoA <=> AMP + Diphosphate + Malonyl-CoA (R12300, EC 6.2.1.76, 6.2.1.-). Catalysed by malonyl-CoA/methylmalonyl-CoA synthetase: Acsf3 (110841952).

[Modules complete in this genome]
* beta-Oxidation, acyl-CoA synthesis (M00086)
* Fatty acid biosynthesis, initiation (M00082)
* Fatty acid biosynthesis, elongation (M00083)
